# Bacterial chemotaxis - Providencia alcalifaciens
KEGG pathway pala02030
Organism: Providencia alcalifaciens (Prokaryotes > Bacteria > Enterobacteria > Providencia)
Projected from a reference pathway through KEGG orthologs, so not all of it need apply to this organism.
Class: Cellular Processes > Cell motility

Interactions and regulation (reference wiring, genes placed by orthology)
- CO695_16755 [cheA] activates CO695_16725 [cheY] and CO695_16730 [cheB] by phosphorylation.
- CO695_16730 [cheB] activates and inhibits CO695_07405 [mcp] group (CO695_07405 [mcp], CO695_16745 [tsr], CO695_00200 [tar], CO695_16740 [tap]) and CO695_07995 [aer] by demethylation.
- CO695_07995 [aer] activates the complex of CO695_16750 [cheW] + CO695_16755 [cheA].
- CO695_07405 [mcp] group activates the complex of CO695_16750 [cheW] + CO695_16755 [cheA].
- CO695_16725 [cheY] acts indirectly on the complex of CO695_16600 [fliN] + CO695_16595 [fliM] + CO695_16565 [fliG].
- The complex of CO695_16600 [fliN] + CO695_16595 [fliM] + CO695_16565 [fliG] acts indirectly on the complex of motA + CO695_16760 [motB].
- CO695_16735 [cheR] activates and inhibits CO695_07405 [mcp] group and CO695_07995 [aer] by methylation.
- CO695_16720 [cheZ] inhibits CO695_16725 [cheY] by dephosphorylation.
- CO695_16600 [fliN] inhibits CO695_16725 [cheY] by dephosphorylation.
- D-Ribose activates CO695_00675 [rbsB]/CO695_04450 [rbsB].
- Dipeptide activates CO695_03285 [dppA].
- CO695_03285 [dppA] activates CO695_16740 [tap].
- CO695_16740 [tap] activates the complex of CO695_16750 [cheW] + CO695_16755 [cheA].
- Serine activates CO695_16745 [tsr].
- CO695_16745 [tsr] activates the complex of CO695_16750 [cheW] + CO695_16755 [cheA].
- L-Aspartate activates CO695_00200 [tar].
- CO695_00200 [tar] activates the complex of CO695_16750 [cheW] + CO695_16755 [cheA].

Genes
- CO695_07405: methyl-accepting chemotaxis protein [K03406]
- CO695_16745: methyl-accepting chemotaxis protein [K05874]
- CO695_00200: methyl-accepting chemotaxis protein [K05875]
- CO695_16740: methyl-accepting chemotaxis protein [K05877]
- CO695_07995: hypothetical protein [K03776]
- CO695_00675: LacI family transcriptional regulator [K10439]
- CO695_04450: ribose ABC transporter substrate-binding protein RbsB [K10439]
- CO695_03285: ABC transporter substrate-binding protein [K12368]
- CO695_16755: chemotaxis protein CheA [K03407; EC 2.7.13.3]
- CO695_16750: chemotaxis protein CheW [K03408]
- CO695_16725: chemotaxis protein CheY [K03413]
- CO695_16720: protein phosphatase CheZ [K03414]
- CO695_16730: chemotaxis response regulator protein-glutamate methylesterase [K03412; EC 3.1.1.61, 3.5.1.44]
- CO695_16735: chemotaxis protein-glutamate O-methyltransferase [K00575; EC 2.1.1.80]
- CO695_16565: flagellar motor switch protein FliG [K02410]
- CO695_16595: flagellar motor switch protein FliM [K02416]
- CO695_16600: flagellar motor switch protein FliN [K02417]
- motA (CO695_16765): flagellar motor stator protein MotA [K02556]
- CO695_16760: motility protein MotB [K02557]
